A KEGG organism pathway
Organism: Serratia surfactantfaciens (Prokaryotes > Bacteria > Enterobacteria > Serratia)
Derived from the reference map by orthology, which does not show that the pathway is active here.
Only part of this genome's gene assignments is listed here.

## Reaction sequence 1 (genes listed for only part of it)
1) GTP => 2,5-Diamino-6-(5-phospho-D-ribosylamino)pyrimidin-4(3H)-one. GTP + 4 H2O <=> Formate + 2,5-Diamino-6-(5-phospho-D-ribosylamino)pyrimidin-4(3H)-one + 2 Orthophosphate (R00425, EC 3.5.4.25). Catalysed by GTP cyclohydrolase II: ATE40_009935.
2) 2,5-Diamino-6-(5-phospho-D-ribosylamino)pyrimidin-4(3H)-one => 5-Amino-6-(5'-phosphoribosylamino)uracil. 2,5-Diamino-6-(5-phospho-D-ribosylamino)pyrimidin-4(3H)-one + H2O <=> 5-Amino-6-(5'-phosphoribosylamino)uracil + Ammonia (R03459, EC 3.5.4.26). Catalysed by diaminohydroxyphosphoribosylaminopyrimidine deaminase / 5-amino-6-(5-phosphoribosylamino)uracil reductase: ATE40_001775.
3) 5-Amino-6-(5'-phosphoribosylamino)uracil => 5-Amino-6-(5'-phospho-D-ribitylamino)uracil. 5-Amino-6-(5'-phospho-D-ribitylamino)uracil + NADP+ <=> 5-Amino-6-(5'-phosphoribosylamino)uracil + NADPH + H+ (R03458, EC 1.1.1.193). Catalysed by diaminohydroxyphosphoribosylaminopyrimidine deaminase / 5-amino-6-(5-phosphoribosylamino)uracil reductase: ATE40_001775.
4) 5-Amino-6-(5'-phospho-D-ribitylamino)uracil => 5-Amino-6-(1-D-ribitylamino)uracil. 5-Amino-6-(5'-phospho-D-ribitylamino)uracil + H2O <=> 5-Amino-6-(1-D-ribitylamino)uracil + Orthophosphate (R07280, EC 3.1.3.104). Catalysed by FMN hydrolase / 5-amino-6-(5-phospho-D-ribitylamino)uracil phosphatase: ATE40_021670.
5) New starting compound: D-Ribulose 5-phosphate => L-3,4-Dihydroxybutan-2-one 4-phosphate. Reaction R07281.
6) 5-Amino-6-(1-D-ribitylamino)uracil + L-3,4-Dihydroxybutan-2-one 4-phosphate => 6,7-Dimethyl-8-(D-ribityl)lumazine. Reaction R04457.
7) 6,7-Dimethyl-8-(D-ribityl)lumazine => Riboflavin. Reaction R00066.
8) Riboflavin => FMN. ATP + Riboflavin <=> ADP + FMN (R00549, EC 2.7.1.26). Catalysed by riboflavin kinase / FMN adenylyltransferase: ATE40_000075.
9) FMN => FAD. ATP + FMN <=> Diphosphate + FAD (R00161, EC 2.7.7.2). Catalysed by riboflavin kinase / FMN adenylyltransferase: ATE40_000075.

## Further reactions
FMN => Riboflavin. FMN + H2O <=> Riboflavin + Orthophosphate (R00548, EC 3.1.3.102, 3.1.3.2). Catalysed by acid phosphatase (class A): ATE40_001400; FMN hydrolase / 5-amino-6-(5-phospho-D-ribitylamino)uracil phosphatase: ATE40_021670.
FMN => Reduced FMN. Reduced FMN + NAD+ <=> FMN + NADH + H+ (R05705, EC 1.5.1.36). Catalysed by flavin reductase (NADH): ATE40_023635.
Riboflavin => Reduced riboflavin. Reduced riboflavin + NAD+ <=> Riboflavin + NADH + H+ (R09750, EC 1.5.1.36). Catalysed by flavin reductase (NADH): ATE40_023635.
FAD => FADH2. FADH2 + NAD+ <=> FAD + NADH + H+ (R09748, EC 1.5.1.36). Catalysed by flavin reductase (NADH): ATE40_023635.
Dimethylallyl diphosphate => Dimethylallyl phosphate. Dimethylallyl diphosphate + H2O <=> Dimethylallyl phosphate + Orthophosphate (R12896, EC 3.6.1.-). Catalysed by ADP-ribose diphosphatase: ATE40_017720.

The pathway described above: Riboflavin metabolism - Serratia surfactantfaciens
KEGG pathway ssur00740
Class: Metabolism > Metabolism of cofactors and vitamins

## Modules complete in this genome
Riboflavin biosynthesis, plants and bacteria, GTP => riboflavin/FMN/FAD (M00125)
